Prubens (Penicillium-GEMs), a genome-scale metabolic model of Penicillium rubens: subsystems with one or two reactions (part 2 of 4)
The model file names no subsystems; reactions are grouped by the subsystem or pathway that their identifiers have in BiGG, VMH, KEGG or MetaCyc, so a group may be only a fragment of its pathway.

- NADH + ATP → H+ + NADPH + ADP in the CCO-CYTOSOL. no name ENZRXN3O-11309, encoded by PCH_Pc20g05800 or PCH_Pc21g08600.
- NAD+ + NADPH → NADP+ + NADH in the CCO-CYTOSOL. no name UDHA-ENZRXN, encoded by PCH_Pc21g18800.
Subsystem: NAD/NADH phosphorylation and dephosphorylation

- a [protein]-L-cysteine + NAD+ + glycine → 2-carboxylate-4-methyl-5-beta-(ethyl adenosine 5-diphosphate) thiazole + 3 H2O + 2 H+ + nicotinamide + a [protein]-2-aminoprop-2-enoate in the CCO-CYTOSOL. thiazole synthase (eucaryotic), encoded by thiA [PCH_Pc22g07960].
- 2-carboxylate-4-methyl-5-beta-(ethyl adenosine 5-diphosphate) thiazole + H2O → AMP + H+ + 4-methyl-5-(2-phosphooxyethyl)thiazole + CO2 in the CCO-CYTOSOL. no name ENZRXNQT-12453, encoded by thiA [PCH_Pc22g07960].
Subsystem: thiazole biosynthesis III (eukaryotes)

- putrescine + S-adenosyl 3-(methylthio)propylamine → spermidine + S-methyl-5'-thioadenosine + H+ in the CCO-CYTOSOL. no name ENZRXN-11900, encoded by PCH_Pc13g12400.
Subsystem: spermidine biosynthesis I

- hydrogencarbonate + acetyl-CoA + ATP → H+ + malonyl-CoA + ADP + phosphate in the CCO-CYTOSOL. no name ENZRXN66-2216, encoded by PCH_Pc13g03920.
Subsystem: jadomycin biosynthesis

- (2E,6E)-farnesyl diphosphate + isopentenyl diphosphate → geranylgeranyl diphosphate + diphosphate in the CCO-CYTOSOL. no name ENZRXN-16604, encoded by PCH_Pc13g12220 or PCH_Pc20g01860.
Subsystem: geranylgeranyl diphosphate biosynthesis

- dCMP + H2O + H+ → dUMP + ammonium in the CCO-CYTOSOL. no name ENZRXN3O-1203, encoded by PCH_Pc21g11370.
Subsystem: pyrimidine deoxyribonucleotides biosynthesis from CTP

- urea ⇌ cyanamide + H2O in the CCO-CYTOSOL. no name CYANAMIDE-HYDRATASE-RXN, encoded by N7525_009042 [PCH_Pc20g06340] or N7525_005718 [PCH_Pc22g05020].
Subsystem: Atrazine degradation

- alpha-tocopherol + NADPH + H+ + oxygen → NADP+ + 13'-hydroxy-alpha-tocopherol + H2O in the CCO-CYTOSOL. no name ENZRXN-17232, encoded by PCH_Pc14g00530 or PCH_Pc19g00530 or N7525_007007 [PCH_Pc21g05270].
Subsystem: alpha-tocopherol degradation

- a 1-phosphatidyl-1D-myo-inositol 4,5-bisphosphate + H2O → D-myo-inositol (1,4,5)-trisphosphate + H+ + a 1,2-diacyl-sn-glycerol in the CCO-CYTOSOL. no name ENZRXN66-1986, encoded by N7525_002957 [PCH_Pc13g12130].
- a phosphatidylcholine + H2O → H+ + a 1,2-diacyl-sn-glycerol 3-phosphate + choline in the CCO-CYTOSOL. no name ENZRXN-1790, encoded by PCH_Pc20g08310.
Subsystem: phospholipases

- H2O + indole-3-acetamide → ammonium + indole-3-acetate in the CCO-CYTOSOL. no name ENZRXN-16223, encoded by gmdA [PCH_Pc12g09880].
Subsystem: indole-3-acetate biosynthesis III (bacteria)

- NAD+ + 4-sulfobenzyl alcohol → H+ + NADH + 4-sulfobenzaldehyde in the CCO-CYTOSOL. no name ENZRXN-2061, encoded by PCH_Pc21g18580.
- NAD+ + 4-sulfobenzaldehyde + H2O → 2 H+ + NADH + 4-sulfobenzoate in the CCO-CYTOSOL. no name ENZRXN-2081, encoded by PCH_Pc21g18580.
Subsystem: 4-toluenesulfonate degradation I

- glycerol + ATP → sn-glycerol 3-phosphate + ADP + H+ in the CCO-CYTOSOL. no name ENZRXN-2804, encoded by N7525_005622 [PCH_Pc22g06070] or N7525_005033 [PCH_Pc22g13330].
Subsystem: glycerol degradation I

- myo-inositol + NAD+ → scyllo-inosose + NADH + H+ in the CCO-CYTOSOL. no name ENZRXN-21552, encoded by PCH_Pc21g07750.
Subsystem: myo-inositol degradation I

- H2O + 5,6-dihydrouracil → 3-ureidopropanoate + H+ in the CCO-CYTOSOL. no name ENZRXN-9648, encoded by PCH_Pc22g20710 or N7525_004299 [PCH_Pc22g20690].
- 2 H+ + H2O + 3-ureidopropanoate → beta-alanine + CO2 + ammonium in the CCO-CYTOSOL. no name ENZRXN-9742, encoded by PCH_Pc22g02460.
Subsystem: uracil degradation I (reductive)

- beta-alanine + gamma-L-glutamyl-L-cysteine + ATP → phosphate + ADP + homoglutathione + H+ in the CCO-CYTOSOL. no name ENZRXN-19393, encoded by N7525_008297 [PCH_Pc21g17790].
Subsystem: homoglutathione biosynthesis

- NADH + H+ + phenylacetaldehyde → 2-phenylethanol + NAD+ in the CCO-CYTOSOL. no name ENZRXN3O-183, encoded by N7525_007525 [PCH_Pc21g09380] or PCH_Pc22g23540.
Subsystem: L-phenylalanine degradation III

- NAD+ + glycerol → dihydroxyacetone + NADH + H+ in the CCO-CYTOSOL. no name ENZRXN-4641, encoded by N7525_002088 [PCH_Pc12g04240].
Subsystem: glycerol degradation V

- D-galactaro-1,4-lactone → 5-dehydro-4-deoxy-D-glucarate + H+ in the CCO-CYTOSOL. galactarolactone cycloisomerase, encoded by PCH_Pc12g11080.
Subsystem: D-galacturonate degradation II

- UDP-alpha-D-glucose + solasodine → H+ + UDP + solasodine 3-O-beta-D-glucoside in the CCO-CYTOSOL. UDP-glucose:sterol 3-O-beta-D-glucosyltransferase, encoded by PCH_Pc12g02160 or PCH_Pc12g02420 or N7525_010585 [PCH_Pc16g11700] or PCH_Pc20g13970.
- UDP-alpha-D-glucose + a sterol → a sterol 3-beta-D-glucoside + H+ + UDP in the CCO-CYTOSOL. no name ENZRXN-18691, encoded by atg26 [PCH_Pc12g16190].
Subsystem: solasodine glycosylation

- 2 H+ + calonectrin + 2 oxygen + 2 NADPH → 2 NADP+ + 7,8-dihydroxycalonectrin + 2 H2O in the CCO-CYTOSOL. calonectin 7,8-hydroxylase, encoded by N7525_001917 [PCH_Pc12g06340].
- 3,15-acetyldeoxynivalenol + H2O → acetate + 15-acetyldeoxynivalenol + H+ in the CCO-CYTOSOL. 3,15-acetyldeoxynivalenol 3-esterase, encoded by N7525_001486 [PCH_Pc12g10920].
Subsystem: deoxynivalenol biosynthesis

- agmatine + H2O → ammonium + N-carbamoylputrescine in the CCO-CYTOSOL. no name ENZRXN-20345, encoded by PCH_Pc12g12450 or N7525_008352 [PCH_Pc21g18380] or N7525_004275 [PCH_Pc22g20940].
Subsystem: L-arginine degradation IV (arginine decarboxylase/agmatine deiminase pathway)

- S-(2E,6E)-farnesyl-L-cysteine + oxygen + H2O → hydrogen peroxide + (2E,6E)-farnesal + L-cysteine in the CCO-CYTOSOL. no name ENZRXN-18092, encoded by PCH_Pc12g16150.
Subsystem: farnesylcysteine salvage pathway

- 5-chlorosalicylate + 2 H+ + oxygen + NADH → NAD+ + CO2 + 4-chlorocatechol + H2O in the CCO-CYTOSOL. 5-chlorosalicylate 1-monooxygenase, encoded by PCH_Pc15g00910.
- oxygen + NADH + 4-chlorosalicylate + 2 H+ → H2O + CO2 + NAD+ + 4-chlorocatechol in the CCO-CYTOSOL. 4-chlorosalicylate monooxygenase, encoded by PCH_Pc15g00910.
Subsystem: chlorosalicylate degradation

- D-gluconate 6-phosphate + NAD(P)+ → CO2 + D-ribulose 5-phosphate + NAD(P)H in the CCO-CYTOSOL. phosphogluconate dehydrogenase [NAD(P)+-dependent, decarboxylating], encoded by PCH_Pc12g10940.
- D-xylulose 5-phosphate + phosphate → D-glyceraldehyde 3-phosphate + acetyl phosphate + H2O in the CCO-CYTOSOL. no name ENZRXN-13924, encoded by N7525_008467 [PCH_Pc21g00560].
Subsystem: heterolactic fermentation

- 3'-phosphoadenylyl-sulfate + a reduced thioredoxin → adenosine 3',5'-bisphosphate + sulfite + an oxidized thioredoxin + 2 H+ in the CCO-CYTOSOL. no name ENZRXN-13140, encoded by PCH_Pc20g03220.
- 5 H+ + sulfite + 3 NADPH → hydrogen sulfide + 3 H2O + 3 NADP+ in the CCO-CYTOSOL. no name ENZRXN-685, encoded by PCH_Pc21g02880.
Subsystem: superpathway of L-methionine biosynthesis (by sulfhydrylation)

- L-aspartate + 2-oxoglutarate ⇌ L-glutamate + oxaloacetate in the CCO-CYTOSOL. no name ENZRXN-20870, encoded by N7525_004417 [PCH_Pc22g19440].
Subsystem: C4 photosynthetic carbon assimilation cycle, NAD-ME type

- NADPH + H+ + mithramycin DK → mithramycin + NADP+ in the CCO-CYTOSOL. no name ENZRXN-20403, encoded by PCH_Pc21g18620.
Subsystem: mithramycin biosynthesis

- 2-naphthoyl-CoA + a reduced electron acceptor → 5,6-dihydro-2-naphthoyl-CoA + an oxidized electron acceptor in the CCO-CYTOSOL. 2-naphthoyl-coenzyme A reductase, encoded by PCH_Pc06g00300 or N7525_011609 [PCH_Pc16g00190].
Subsystem: naphthalene degradation (anaerobic)

- oxygen + hydroxyquinol → 2 H+ + 2-maleylacetate in the CCO-CYTOSOL. 4-hydroxycatechol 1,2-dioxygenase, encoded by N7525_010479 [PCH_Pc16g12860] or PCH_Pc16g14790.
Subsystem: resorcinol degradation

- methanol + NAD+ → formaldehyde + NADH + H+ in the CCO-CYTOSOL. no name ENZRXN-23441, encoded by N7525_001847 [PCH_Pc12g07100] or PCH_Pc21g22820.
Subsystem: methanol oxidation to formaldehyde II

- L-glutamate + ATP → gamma-L-glutamyl 5-phosphate + ADP in the CCO-CYTOSOL. no name ENZRXN-7941, encoded by N7525_003626 [PCH_Pc13g05350].
- H+ + gamma-L-glutamyl 5-phosphate + NADPH → phosphate + NADP+ + L-glutamate-5-semialdehyde in the CCO-CYTOSOL. no name GLUTSEMIALDEHYDROG-ENZRXN, encoded by PCH_Pc13g05550.
Subsystem: L-ornithine biosynthesis II

- NAD+ + (S)-dihydroorotate → H+ + NADH + orotate in the CCO-CYTOSOL. no name ENZRXN8J2-1849, encoded by N7525_004233 [PCH_Pc22g21410].
Subsystem: UMP biosynthesis III

- H2O + a beta-D-glucuronoside → an alcohol + D-glucopyranuronate in the CCO-CYTOSOL. no name BETA-GLUCURONID-ENZRXN, encoded by N7525_011098 [PCH_Pc16g06900].
Subsystem: superpathway of hexuronide and hexuronate degradation

- 2-oleoylglycerol + oleoyl-CoA → CoA + 1,2-dioleoylglycerol in the CCO-CYTOSOL. 2-monoacylglycerol acyltransferase, encoded by PCH_Pc20g09020.
Subsystem: monoacylglycerol metabolism (yeast)

- H2O + N-acetyl-beta-D-glucosamine(anhydrous)-N-acetylmuramate → N-acetyl-beta-D-glucosamine + 1,6-anhydro-N-acetyl-beta-muramate in the CCO-CYTOSOL. no name ENZRXN0-6373, encoded by N7525_000844 [PCH_Pc18g01310].
- 1,6-anhydro-N-acetyl-beta-muramate + H2O + ATP → H+ + ADP + N-acetyl-beta-muramate 6-phosphate in the CCO-CYTOSOL. no name ENZRXN0-5901, encoded by PCH_Pc12g08720.
Subsystem: anhydromuropeptides recycling II

- L-homocysteine + L-serine → H2O + L-cystathionine in the CCO-CYTOSOL. no name ENZRXN66-2502, encoded by N7525_003629 [PCH_Pc13g05320] or N7525_008033 [PCH_Pc21g14890].
- L-cystathionine → H+ + L-cysteine + (2Z)-2-aminobut-2-enoate in the CCO-CYTOSOL. no name ENZRXN-8804, encoded by PCH_Pc21g05430.
Subsystem: L-cysteine biosynthesis III (from L-homocysteine)

- a menaquinol [CCO-CYTOSOL] + an oxidized c-type cytochrome [CCO-OUT] → a reduced c-type cytochrome [CCO-OUT] + a menaquinone [CCO-CYTOSOL] + 2 H+ [CCO-IN]. menaquinol-cytochrome c reductase, encoded by rip1 [PCH_Pc21g10160].
Subsystem: formate to nitrite electron transfer

- an L-1-phosphatidyl-inositol + ATP → a 1-phosphatidyl-1D-myo-inositol 4-phosphate + H+ + ADP in the CCO-CYTOSOL. no name ENZRXN66-2516, encoded by PCH_Pc20g09090.
- ATP + a 1-phosphatidyl-1D-myo-inositol 4-phosphate → ADP + a 1-phosphatidyl-1D-myo-inositol 4,5-bisphosphate + H+ in the CCO-CYTOSOL. no name ENZRXN66-2945, encoded by N7525_009217 [PCH_Pc20g07880].
Subsystem: D-myo-inositol (1,4,5)-trisphosphate biosynthesis

- H2O + S-adenosyl-L-homocysteine → adenosine + L-homocysteine in the CCO-CYTOSOL. no name ENZRXN-12143, encoded by PCH_Pc16g05080.
Subsystem: L-methionine degradation I (to L-homocysteine)

- isopenicillin N + H2O → 6-aminopenicillanate + L-2-aminoadipate in the CCO-CYTOSOL. no name ENZRXN-24242, encoded by PCH_Pc21g21370.
- 6-aminopenicillanate + phenylacetyl-CoA → penicillin G + H+ + CoA in the CCO-CYTOSOL. no name ENZRXN-24243, encoded by PCH_Pc21g21370.
Subsystem: penicillin G and penicillin V biosynthesis

- NADH + menadione + H+ → menadiol + NAD+ in the CCO-CYTOSOL. NADH dehydrogenase (quinone), encoded by PCH_Pc49g00070.
Subsystem: menaquinol-4 biosynthesis II

- 2 H+ + 6-hydroxy-3-succinoyl-pyridine + 2 NADH + oxygen → 2,5-dihydroxypyridine + H2O + succinate semialdehyde + 2 NAD+ in the CCO-CYTOSOL. no name ENZRXN-20946, encoded by PCH_Pc21g22460.
Subsystem: nicotine degradation II (pyrrolidine pathway)

- CoA + ATP + phenylacetate → AMP + diphosphate + phenylacetyl-CoA in the CCO-CYTOSOL. no name ENZRXN-12716, encoded by N7525_004883 [PCH_Pc22g14900].
- an oxidized electron-transfer flavoprotein + (R)-benzylsuccinyl-CoA + H+ → a reduced electron-transfer flavoprotein + (E)-2-benzylidenesuccinyl-CoA in the CCO-CYTOSOL. no name ENZRXN-984, encoded by PCH_Pc14g00140 or N7525_008278 [PCH_Pc21g17590].
Subsystem: anaerobic aromatic compound degradation (Thauera aromatica)

- cytidine + H2O → D-ribofuranose + cytosine in the CCO-CYTOSOL. no name ENZRXN0-7412, encoded by N7525_000764 [PCH_Pc18g02220].
Subsystem: pyrimidine ribonucleosides salvage III

- a 1,2-diacyl-sn-glycerol 3-phosphate + H2O → phosphate + a 1,2-diacyl-sn-glycerol in the CCO-CYTOSOL. no name ENZRXN66-7444, encoded by PCH_Pc16g14070.
- CTP + a 1,2-diacyl-sn-glycerol → a 1,2-diacyl-sn-glycerol 3-phosphate + H+ + CDP in the CCO-CYTOSOL. no name ENZRXN3O-11436, encoded by N7525_002587 [PCH_Pc13g14470].
Subsystem: diacylglycerol and triacylglycerol biosynthesis

- 4-amino-2-methyl-5-(phosphooxymethyl)pyrimidine + ATP → ADP + 4-amino-2-methyl-5-(diphosphomethyl)pyrimidine in the CCO-CYTOSOL. no name ENZRXNQT-4615, encoded by N7525_004269 [PCH_Pc22g21020].
Subsystem: 4-amino-2-methyl-5-diphosphomethylpyrimidine biosynthesis

- NADPH + H+ + chanoclavine-I aldehyde → NADP+ + dihydrochanoclavine-I aldehyde in the CCO-CYTOSOL. no name ENZRXN-20490, encoded by PCH_Pc16g11690 or N7525_000385 [PCH_Pc18g06290] or PCH_Pc20g12840.
- acetyl-CoA + fumigaclavine B → CoA + fumigaclavine A in the CCO-CYTOSOL. fumigaclavine B acetylase, encoded by PCH_Pc13g03470.
Subsystem: fumigaclavine biosynthesis

- an L-1-phosphatidyl-sn-glycerol + a CDP-diacylglycerol → CMP + H+ + a cardiolipin in the CCO-CYTOSOL. no name ENZRXN-22856, encoded by PCH_Pc20g12250.
Subsystem: cardiolipin biosynthesis II

- H2O + oxygen + sarcosine → glycine + hydrogen peroxide + formaldehyde in the CCO-CYTOSOL. no name ENZRXN-11447, encoded by N7525_000672 [PCH_Pc18g03220] or PCH_Pc20g10700.
Subsystem: creatinine degradation I

- (2E,6E)-farnesyl diphosphate + 7 isopentenyl diphosphate → 7 diphosphate + all-trans-decaprenyl diphosphate in the CCO-CYTOSOL. no name ENZRXN-14710, encoded by N7525_009212 [PCH_Pc20g07830].
Subsystem: all-trans-decaprenyl diphosphate biosynthesis

- NAD(P)H + 3-hydroxyphenylacetate + H+ + oxygen → H2O + homogentisate + NAD(P)+ in the CCO-CYTOSOL. no name _1.14.13.63-RXN, encoded by N7525_011503 [PCH_Pc16g01770].
Subsystem: Styrene degradation

- H2O [CCO-CYTOSOL] + ATP [CCO-CYTOSOL] + a xenobiotic [CCO-CYTOSOL] ⇌ phosphate [CCO-CYTOSOL] + a xenobiotic [CCO-EXTRACELLULAR] + ADP [CCO-CYTOSOL]. no name _3.6.3.44-RXN, encoded by PCH_Pc22g15780.
- ATP [CCO-CYTOSOL] + glucosyl-oleandomycin [CCO-CYTOSOL] + H2O [CCO-CYTOSOL] → phosphate [CCO-CYTOSOL] + H+ [CCO-CYTOSOL] + glucosyl-oleandomycin [CCO-EXTRACELLULAR] + ADP [CCO-CYTOSOL]. no name ENZRXN-19923, encoded by N7525_004895 [PCH_Pc22g14770].
Subsystem: oleandomycin activation/inactivation

- leukotriene A4 + H2O → leukotriene B4 in the CCO-CYTOSOL. no name ENZRXN66-1849, encoded by N7525_003620 [PCH_Pc13g05400].
Subsystem: leukotriene biosynthesis

- (S)-3-hydroxybutanoyl-CoA ⇌ crotonyl-CoA + H2O in the CCO-CYTOSOL. (S)-3-hydroxybutanoyl-CoA dehydrogenase, encoded by PCH_Pc13g15840 or N7525_010873 [PCH_Pc16g08710].
- NAD+ + (S)-3-hydroxybutanoyl-CoA ⇌ acetoacetyl-CoA + H+ + NADH in the CCO-CYTOSOL. no name ENZRXN-14680, encoded by N7525_003482 [PCH_Pc13g06830].
Subsystem: pyruvate fermentation to butanoate

- H2O + ADP ribose 1''-phosphate → ADP-D-ribose + phosphate in the CCO-CYTOSOL. no name ENZRXN-18595, encoded by PCH_Pc06g00350.
- NAD+ + a 2'-phospho-[ligated tRNA] → a spliced tRNA + ADP ribose 1'',2''-cyclic phosphate + nicotinamide in the CCO-CYTOSOL. no name ENZRXN-18593, encoded by N7525_000357 [PCH_Pc13g01490].
Subsystem: tRNA splicing I

- NADPH + sulfoacetaldehyde + H+ → isethionate + NADP+ in the CCO-CYTOSOL. no name ENZRXN-18715, encoded by PCH_Pc21g05900.
Subsystem: sulfoacetaldehyde degradation III

- UDP-alpha-D-glucose + D-glucopyranose 6-phosphate → alpha,alpha-trehalose 6-phosphate + H+ + UDP in the CCO-CYTOSOL. no name ENZRXN-6143, encoded by (orlA [PCH_Pc20g08480]) and (N7525_000381 [PCH_Pc18g06330]) and (PCH_Pc21g04930 or N7525_009035 [PCH_Pc20g06250] or N7525_000381 [PCH_Pc18g06330]) and (N7525_005997 [PCH_Pc22g02020] or PCH_Pc22g26800 or PCH_Pc19g00140 or PCH_Pc16g06740 or N7525_001171 [PCH_Pc12g14360] or N7525_006660 [PCH_Pc21g01370]).
Subsystem: trehalose biosynthesis I

- H+ + oxygen + lyngbyatoxin A + NADPH → lyngbyatoxin B + H2O + NADP+ in the CCO-CYTOSOL. no name ENZRXN-24164, encoded by N7525_004601 [PCH_Pc22g17350].
- oxygen + H+ + lyngbyatoxin A + NADPH → H2O + lyngbyatoxin C + NADP+ in the CCO-CYTOSOL. no name ENZRXN-24163, encoded by N7525_004601 [PCH_Pc22g17350].
Subsystem: lyngbyatoxin biosynthesis

- 2 acetyl-CoA ⇌ CoA + acetoacetyl-CoA in the CCO-CYTOSOL. no name ENZRXN-22164, encoded by N7525_006140 [PCH_Pc22g00420] or PCH_Pc22g10140.
Subsystem: acetoacetate degradation (to acetyl CoA)

- ATP + L-glutamate + isopropylamine → gamma-glutamyl-isopropylamide + H+ + phosphate + ADP in the CCO-CYTOSOL. no name ENZRXN-14452, encoded by PCH_Pc12g14940 or N7525_009734 [PCH_Pc20g13560].
Subsystem: isopropylamine degradation

- H2O + H+ + 7,8-dihydropterin → ammonium + 7,8-dihydrolumazine in the CCO-CYTOSOL. dihydropterin deaminase, encoded by PCH_Pc14g00380 or N7525_010630 [PCH_Pc16g11230] or N7525_009920 [PCH_Pc20g15520].
Subsystem: drosopterin and aurodrosopterin biosynthesis

- 3-phospho-D-glycerate + NAD+ → NADH + H+ + 3-phospho-hydroxypyruvate in the CCO-CYTOSOL. no name ENZRXN66-448, encoded by PCH_Pc12g10550 or N7525_008514 [PCH_Pc20g00530].
- 3-phospho-hydroxypyruvate + L-glutamate → 3-phospho-L-serine + 2-oxoglutarate in the CCO-CYTOSOL. no name ENZRXN66-1443, encoded by N7525_002076 [PCH_Pc12g04370].
Subsystem: L-cysteine biosynthesis IX (Trichomonas vaginalis)

- 2 ATP + L-tryptophan + anthranilate → H+ + (R)-benzodiazepinedione + 2 phosphate + 2 ADP in the CCO-CYTOSOL. no name ENZRXN-23002, encoded by N7525_009645 [PCH_Pc20g12670] or N7525_007851 [PCH_Pc21g12840] or PCH_Pc21g22530.
Subsystem: acetylaszonalenin biosynthesis

- S-adenosyl-L-methionine + L-dopa → S-adenosyl-L-homocysteine + H+ + 3-O-methyldopa in the CCO-CYTOSOL. no name ENZRXN-16903, encoded by PCH_Pc22g14820.
Subsystem: L-dopa degradation

- ATP + acetoacetate + CoA → AMP + acetoacetyl-CoA + diphosphate in the CCO-CYTOSOL. no name ACETOACETATE--COA-LIGASE-RXN, encoded by N7525_003103 [PCH_Pc13g10820] or N7525_003104 [PCH_Pc13g10810] or PCH_Pc22g00960.
Subsystem: Butanoate metabolism

- succinyl-CoA + glutarate → succinate + glutaryl-CoA in the CCO-CYTOSOL. no name ENZRXN-21947, encoded by PCH_Pc13g02780 or PCH_Pc20g15630.
Subsystem: L-lysine degradation IV

- (5E,7E,9E,11E,13E)-3,7,11,13-tetramethylpentadeca-5,7,9,11,13-pentaene-2,4-dioyl-[acp] + L-tyrosine + ATP → H+ + AMP + fusaridione A + a holo-[acyl-carrier protein] + diphosphate in the CCO-CYTOSOL. fusaridionone A synthetase, encoded by PCH_Pc12g05590 or PCH_Pc16g13930.
Subsystem: fusaridione A biosynthesis

- nicotinate adenine dinucleotide + ammonium + ATP → NAD+ + diphosphate + H+ + AMP in the CCO-CYTOSOL. no name NAD-SYNTH-NH3-ENZRXN, no gene assigned.
Subsystem: aspartate superpathway

- H2O + N,N'-diacetylchitobiose → 2 N-acetyl-D-glucosamine in the CCO-CYTOSOL. N,N'-diacetylchitobiose beta-N-acetylglucosaminidase, encoded by PCH_Pc22g10060.
Subsystem: chitin degradation II (Vibrio)

- N-acetyl-L-ornithine + L-glutamate → L-ornithine + N-acetyl-L-glutamate in the CCO-CYTOSOL. no name ENZRXN-1202, encoded by PCH_Pc22g15960.
Subsystem: L-arginine biosynthesis II (acetyl cycle)

- NAD(P)+ + (5Z)-(15S)-11-alpha-hydroxy-9,15-dioxoprostanoate ⇌ H+ + 15-dehydro-prostaglandin E2 + NAD(P)H in the CCO-CYTOSOL. no name _15-OXOPROSTAGLANDIN-13-REDUCTASE-RXN, encoded by N7525_007471 [PCH_Pc21g08790].
Subsystem: arachidonate metabolites biosynthesis

- a feruloyl-polysaccharide + H2O → a polysaccharide + ferulate + H+ in the CCO-CYTOSOL. no name ENZRXN-18985, encoded by PCH_Pc12g08300.
Subsystem: cellulose and hemicellulose degradation (cellulolosome)

- prephenate + NADP+ ⇌ 4-hydroxyphenylpyruvate + NADPH + CO2 in the CCO-CYTOSOL. no name PREPHENATE-DEHYDROGENASE-NADP+-RXN, encoded by PCH_Pc22g20660.
Subsystem: Phenylalanine, tyrosine and tryptophan biosynthesis

- 3-trans-decenoyl-CoA → trans-dec-2-enoyl-CoA in the CCO-CYTOSOL. no name ENZRXN-22037, encoded by N7525_009626 [PCH_Pc20g12470].
- 3-cis, 5-trans-dodecadienoyl-CoA → 2-trans, 5-trans-dodecadienoyl-CoA in the CCO-CYTOSOL. no name ENZRXN-22033, encoded by N7525_009626 [PCH_Pc20g12470].
Subsystem: 9-cis, 11-trans-octadecadienoyl-CoA degradation (isomerase-dependent, yeast)

- heme b + (2E,6E)-farnesyl diphosphate + H2O ⇌ heme o + diphosphate in the CCO-CYTOSOL. heme o biosynthesis, encoded by cox10 [PCH_Pc13g08110].
Subsystem: heme a biosynthesis

- pyridoxamine + oxygen + H2O → ammonium + hydrogen peroxide + pyridoxal in the CCO-CYTOSOL. no name RXN-14203, encoded by PCH_Pc21g10250.
Subsystem: Vitamin B6 metabolism

- uridine + ATP → UMP + H+ + ADP in the CCO-CYTOSOL. no name ENZRXN66-488, encoded by N7525_005332 [PCH_Pc22g09180].
Subsystem: pyrimidine ribonucleosides salvage I

- 2 malonyl-CoA + hexanoyl-CoA + 2 H+ → 3,5-dioxodecanoyl-CoA + 2 CO2 + 2 CoA in the CCO-CYTOSOL. olivetol synthase (triketide synthase), encoded by PCH_Pc22g09640.
- H+ + malonyl-CoA + 3,5-dioxodecanoyl-CoA → CO2 + 3,5,7-trioxododecanoyl-CoA + CoA in the CCO-CYTOSOL. olivetol synthase (tetraketide synthase), encoded by PCH_Pc22g09640.
Subsystem: cannabinoid biosynthesis

- NADH + oxygen + H+ + dimethyl sulfide → H2O + formaldehyde + NAD+ + methanethiol in the CCO-CYTOSOL. no name ENZRXN-15412, encoded by N7525_002545 [PCH_Pc13g14920] or N7525_006076 [PCH_Pc22g01120] or N7525_004264 [PCH_Pc22g21090].
Subsystem: dimethyl sulfide degradation I

- 2 ATP + L-arginine + S-adenosyl-L-methionine + (S)-1-pyrroline-5-carboxylate → 2 AMP + S-adenosyl-L-homocysteine + peramine + 2 H+ + H2O + 2 diphosphate in the CCO-CYTOSOL. no name ENZRXN-23334, encoded by sidE [PCH_Pc21g01710] or N7525_007851 [PCH_Pc21g12840] or PCH_Pc22g22580.
Subsystem: peramine biosynthesis

- 4 S-adenosyl-L-methionine + a 2-[(3S)-3-amino-3-carboxypropyl]-L-histidine-[translation elongation factor 2] → 3 H+ + 4 S-adenosyl-L-homocysteine + a diphthine methyl ester-[translation elongation factor 2] in the CCO-CYTOSOL. no name ENZRXN-23050, encoded by dph5 [PCH_Pc16g12550].
Subsystem: diphthamide biosynthesis II (eukaryotes)

- 3-dimethylallyl-4-hydroxyphenylpyruvate + oxygen → CO2 + 3-dimethylallyl-4-hydroxymandelate in the CCO-CYTOSOL. no name ENZRXN-21871, encoded by N7525_001040 [PCH_Pc12g15730] or N7525_010620 [PCH_Pc16g11350].
- 3-dimethylallyl-4-hydroxymandelate + oxygen → CO2 + H2O + 3-dimethylallyl-4-hydroxybenzoate in the CCO-CYTOSOL. no name ENZRXN-21872, encoded by N7525_001040 [PCH_Pc12g15730] or N7525_010620 [PCH_Pc16g11350].
Subsystem: Novobiocin biosynthesis

- hercynine + L-cysteine + oxygen → S-(hercyn-2-yl)-L-cysteine S-oxide + H2O in the CCO-CYTOSOL. no name ENZRXN-23077, encoded by PCH_Pc21g02660.
Subsystem: ergothioneine biosynthesis II (fungi)

- H+ + oxalate ⇌ formate + CO2 in the CCO-CYTOSOL. no name ENZRXN-18663, encoded by N7525_002357 [PCH_Pc12g00920].
Subsystem: oxalate degradation V

- RX + glutathione → HX + a glutathione-toxin conjugate in the CCO-CYTOSOL. no name ENZRXN-14295, encoded by N7525_001932 [PCH_Pc12g06200] or N7525_003122 [PCH_Pc13g10620] or N7525_010731 [PCH_Pc16g10190] or PCH_Pc21g23710 or PCH_Pc22g11650.
Subsystem: glutathione-mediated detoxification I

- alpha-D-glucose 6-phosphate ⇌ beta-D-glucose 6-phosphate in the CCO-CYTOSOL. no name ENZRXN-17852, encoded by N7525_004388 [PCH_Pc22g19730] or N7525_000693 [PCH_Pc18g03000].
- NADP+ + ethanol ⇌ H+ + acetaldehyde + NADPH in the CCO-CYTOSOL. no name RXN-12484, encoded by N7525_011583 [PCH_Pc16g00450].
Subsystem: Glycolysis / Gluconeogenesis

- H+ + malonyl-CoA + alpha-linolenoyl-CoA → CoA + 3-oxo-icosatrienoyl-CoA + CO2 in the CCO-CYTOSOL. no name ENZRXN-23329, encoded by N7525_008393 [PCH_Pc21g18830].
Subsystem: icosapentaenoate biosynthesis V (8-desaturase, lower eukaryotes)

- nitrilotriacetate + oxygen + FMNH2 → iminodiacetate + H2O + glyoxylate + FMN in the CCO-CYTOSOL. no name ENZRXN-15088, encoded by N7525_006073 [PCH_Pc22g01150].
Subsystem: nitrilotriacetate degradation

- propane-1,3-diamine + H2O + oxygen → hydrogen peroxide + 3-aminopropanal + ammonium in the CCO-CYTOSOL. no name ENZRXN-9642, encoded by PCH_Pc13g03350 or PCH_Pc13g15940 or N7525_010633 [PCH_Pc16g11200] or N7525_006941 [PCH_Pc21g04560].
- 3-aminopropanal + NAD+ + H2O → beta-alanine + NADH + 2 H+ in the CCO-CYTOSOL. no name ENZRXN-14585, encoded by N7525_010133 [PCH_Pc06g00180] or PCH_Pc12g13660 or N7525_000106 [PCH_Pc14g01040] or PCH_Pc14g01080 or PCH_Pc18g02760 or PCH_Pc20g11160 or PCH_Pc21g22800 or PCH_Pc21g22810 or PCH_Pc22g17230.
Subsystem: beta-alanine biosynthesis I

- (6E)-8-oxogeranial + H+ + NAD(P)H ⇌ (+)-cis,trans-nepetalactol + NAD(P)+ in the CCO-CYTOSOL. no name RXN-14013, encoded by PCH_Pc20g04480.
- loganin + H+ + oxygen + NADPH → NADP+ + secologanin + 2 H2O in the CCO-CYTOSOL. no name ENZRXN-12988, encoded by PCH_Pc16g14640.
Subsystem: secologanin and strictosidine biosynthesis

- H2O + dCTP → H+ + dCMP + diphosphate in the CCO-CYTOSOL. no name ENZRXN0-6213, encoded by N7525_008520 [PCH_Pc20g00590].
Subsystem: pyrimidine deoxyribonucleotides dephosphorylation

- NAD+ + 1-octanal + H2O → NADH + 2 H+ + octanoate in the CCO-CYTOSOL. 1-octanal dehydrogenase (NAD+), encoded by N7525_004053 [PCH_Pc22g23370].
- CoA + ATP + octanoate → diphosphate + octanoyl-CoA + AMP in the CCO-CYTOSOL. octanoyl-CoA ligase, encoded by sidI [PCH_Pc21g23730].
Subsystem: octane oxidation

- formaldehyde + D-xylulose 5-phosphate → dihydroxyacetone + D-glyceraldehyde 3-phosphate in the CCO-CYTOSOL. no name ENZRXN-14007, encoded by N7525_000016 [PCH_Pc14g00180] or N7525_010047 [PCH_Pc15g01110].
Subsystem: formaldehyde assimilation III (dihydroxyacetone cycle)

- 5-beta-androstane-3,17-dione + NADP+ ⇌ androst-4-ene-3,17-dione + NADPH + H+ in the CCO-CYTOSOL. no name ENZRXN-18683, encoded by PCH_Pc20g04480.
Subsystem: Steroid hormone biosynthesis

- monacolin J acid + (S)-2-methylbutanoyl-[2-methylbutanoate polyketide synthase] → lovastatin acid + a holo-2-methylbutanoate polyketide synthase in the CCO-CYTOSOL. no name ENZRXN-22979, encoded by N7525_010014 [PCH_Pc15g00720].
- 2 NADPH + a holo-2-methylbutanoate polyketide synthase + S-adenosyl-L-methionine + 3 H+ + 2 malonyl-CoA → 2 NADP+ + (S)-2-methylbutanoyl-[2-methylbutanoate polyketide synthase] + 2 CO2 + S-adenosyl-L-homocysteine + H2O + 2 CoA in the CCO-CYTOSOL. no name ENZRXN-22984, encoded by PCH_Pc21g03930 or PCH_Pc21g05080.
Subsystem: lovastatin biosynthesis

- nonadecane-2,4,6,8,10,12,14,16,18-nononyl-[acp] → a holo-[acyl-carrier protein] + pre-bikaverin + 3 H2O in the CCO-CYTOSOL. no name ENZRXN-24056, encoded by N7525_010759 [PCH_Pc16g09930].
- a holo-[acyl-carrier protein] + 9 malonyl-CoA + 9 H+ → 9 CoA + nonadecane-2,4,6,8,10,12,14,16,18-nononyl-[acp] + 9 CO2 in the CCO-CYTOSOL. no name ENZRXN-24055, encoded by N7525_010759 [PCH_Pc16g09930].
Subsystem: bikaverin biosynthesis

- D-lysine + H2O + oxygen → hydrogen peroxide + ammonium + 2-keto-6-aminocaproate in the CCO-CYTOSOL. no name ENZRXN-20975, encoded by N7525_009922 [PCH_Pc20g15540].
- L-pipecolate + oxygen → (S)-2,3,4,5-tetrahydropiperidine-2-carboxylate + H+ + hydrogen peroxide in the CCO-CYTOSOL. no name ENZRXN-12989, encoded by N7525_001596 [PCH_Pc12g09740] or N7525_010577 [PCH_Pc16g11790].
Subsystem: L-lysine degradation V

- oxygen + a reduced electron acceptor + echinenone → 3-hydroxyechinenone + H2O + an oxidized electron acceptor in the CCO-CYTOSOL. no name ENZRXN-13030, encoded by N7525_001666 [PCH_Pc12g08980] or PCH_Pc16g00720 or PCH_Pc20g09680.
- oxygen + 3-hydroxyechinenone → H2O + adonirubin in the CCO-CYTOSOL. no name ENZRXN-13032, encoded by N7525_001666 [PCH_Pc12g08980] or PCH_Pc16g00720 or PCH_Pc20g09680.
Subsystem: astaxanthin biosynthesis (bacteria, fungi, algae)

- squalene + H2O → hopan-22-ol in the CCO-CYTOSOL. no name ENZRXN-15723, encoded by PCH_Pc22g24190.
- squalene → hop-22(29)-ene in the CCO-CYTOSOL. no name ENZRXN-20623, encoded by PCH_Pc22g24190.
Subsystem: diploterol and cycloartenol biosynthesis

- oxaloacetate + H2O → H+ + oxalate + acetate in the CCO-CYTOSOL. no name ENZRXN-18664, encoded by N7525_003919 [PCH_Pc22g24830].
Subsystem: oxalate biosynthesis

- 2-oxoglutarate + NAD+ + CoA → succinyl-CoA + CO2 + NADH in the CCO-CYTOSOL. 2-oxoglutarate dehydrogenase complex, encoded by (PCH_Pc20g08570) and (N7525_008904 [PCH_Pc20g04720]) and (kgd1 [PCH_Pc22g04770]).
Subsystem: superpathway of cytosolic glycolysis (plants), pyruvate dehydrogenase and TCA cycle

- trans-caffeoyl-CoA + 2-oxoglutarate + oxygen → 2,4,6-trihydroxycinnamoyl-CoA + CO2 + succinate in the CCO-CYTOSOL. no name ENZRXN-23930, encoded by N7525_003192 [PCH_Pc13g09880].
Subsystem: esculetin biosynthesis

- propanoyl-CoA + acetyl-CoA ⇌ CoA + beta-ketovaleryl-CoA in the CCO-CYTOSOL. no name ENZRXN-19446, encoded by kat1 [PCH_Pc13g12930] or N7525_009982 [PCH_Pc15g00410].
Subsystem: 4-oxopentanoate degradation

- an oxidized electron acceptor + (S)-tetrahydropapaverine → H+ + dihydropapaverine + a reduced electron acceptor in the CCO-CYTOSOL. no name ENZRXN-22105, encoded by N7525_001298 [PCH_Pc12g13000] or PCH_Pc13g08060 or N7525_004905 [PCH_Pc22g14670].
- an oxidized electron acceptor + dihydropapaverine → a reduced electron acceptor + papaverine in the CCO-CYTOSOL. no name ENZRXN-22107, encoded by N7525_001298 [PCH_Pc12g13000] or PCH_Pc13g08060 or N7525_004905 [PCH_Pc22g14670].
Subsystem: papaverine biosynthesis

- NADPH + H+ + C34-phenolphthiodiolenone A → C34-phenolphthiodiolone A + NADP+ in the CCO-CYTOSOL. no name ENZRXN-24387, encoded by N7525_006589 [PCH_Pc21g19520].
Subsystem: phenolphthiocerol biosynthesis

- H2O + oxygen + histamine → ammonium + hydrogen peroxide + imidazole acetaldehyde in the CCO-CYTOSOL. no name ENZRXN-16137, encoded by PCH_Pc13g15940.
Subsystem: histamine degradation

- a lipid-linked D-mannose-oligosaccharide + GDP-alpha-D-mannose ⇌ a lipid-linked alpha(1-6)-D-mannosyl-D-mannose-oligosaccharide + GDP in the CCO-CYTOSOL. no name _2.4.1.232-RXN, encoded by N7525_004734 [PCH_Pc22g16540].
Subsystem: protein N-glycosylation processing of proteins targeted for retention in cellular organelles (cis-Golgi, yeast)

- NADH + a (3E,5Z)-dodeca-3,5-dienoyl-[acp] + H+ → a (5Z)-dodec-5-enoyl-[acp] + NAD+ in the CCO-CYTOSOL. no name ENZRXN0-2882, encoded by N7525_000072 [PCH_Pc14g00740].
Subsystem: superpathway of unsaturated fatty acids biosynthesis (E. coli)

- propanoate + CoA + ATP → AMP + diphosphate + propanoyl-CoA in the CCO-CYTOSOL. no name ENZRXN0-1507, encoded by N7525_003648 [PCH_Pc13g05130].
Subsystem: beta-alanine biosynthesis II

- H2O + N-acetyl-D-glucosamine ⇌ acetate + D-glucosamine in the CCO-CYTOSOL. no name ENZRXN-19441, encoded by N7525_006572 [PCH_Pc21g19690].
Subsystem: chitin degradation I (archaea)

- serotonin + oxygen + H2O → hydrogen peroxide + 5-hydroxyindole acetaldehyde + ammonium in the CCO-CYTOSOL. no name ENZRXN-16813, encoded by N7525_011347 [PCH_Pc16g03430].
Subsystem: serotonin degradation

- dimethylallyl diphosphate + verruculogen → diphosphate + fumitremorgin A in the CCO-CYTOSOL. no name ENZRXN-22958, encoded by PCH_Pc21g15430.
- 2 H+ + fumitremorgin C + 2 oxygen + 2 NADPH → 12alpha,13alpha-dihydroxyfumitremorgin C + 2 H2O + 2 NADP+ in the CCO-CYTOSOL. no name ENZRXN-22951, encoded by PCH_Pc21g15450.
Subsystem: fumitremorgin A biosynthesis

- L-valine + L-threonine + a 3-hydroxy-4-methyl-anthranilyl-[AcmD acyl-carrier protein] + 2 ATP → 2 H+ + a 3-hydroxy-4-methyl-anthranilyl-L-threonyl-D-valyl-[AcmD acyl-carrier protein] + 2 phosphate + 2 ADP in the CCO-CYTOSOL. no name ENZRXN-24192, encoded by PCH_Pc13g05250.
Subsystem: actinomycin D biosynthesis

- oxygen + FMNH2 + methanesulfonate → formaldehyde + sulfite + FMN + H2O + 2 H+ in the CCO-CYTOSOL. no name ENZRXN-15462, encoded by PCH_Pc16g05740.
Subsystem: dimethyl sulfide degradation II (oxidation)

- UDP-alpha-D-glucose + an alpha-D-glucosyl-[glycogenin] → H+ + (1,4-alpha-D-glucosyl)n-glucosyl glucogenin + UDP in the CCO-CYTOSOL. no name ENZRXN-12155, encoded by PCH_Pc18g02120.
- a + UDP-alpha-D-glucose → UDP + an alpha-D-glucosyl-[glycogenin] + H+ in the CCO-OUT. no name ENZRXN-12145, encoded by PCH_Pc18g02120.
Subsystem: glycogen biosynthesis II (from UDP-D-Glucose)

- palmitoyl-CoA + 1-16:0-2-lysophosphatidylcholine ⇌ 1,2-dipalmitoyl-phosphatidylcholine + CoA in the CCO-CYTOSOL. no name ENZRXN-22403, encoded by PCH_Pc12g04190.
Subsystem: phospholipid remodeling (phosphatidylcholine, yeast)

- 3 malonyl-CoA + 4-coumaroyl-CoA + H2O + 2 H+ → p-coumaroyltriacetate + 4 CoA + 3 CO2 in the CCO-CYTOSOL. no name ENZRXN-23697, encoded by PCH_Pc22g09640.
Subsystem: resveratrol biosynthesis

- H2O + pppGpp → H+ + phosphate + ppGpp in the CCO-CYTOSOL. no name PPPGPPHYDRO-ENZRXN, encoded by N7525_008129 [PCH_Pc21g15970].
Subsystem: ppGpp biosynthesis

- 5-amino-6-(5-phospho-D-ribosylamino)uracil + H+ + NADPH → NADP+ + 5-amino-6-(5-phospho-D-ribitylamino)uracil in the CCO-CYTOSOL. no name ENZRXN-21197, encoded by N7525_003594 [PCH_Pc13g05670].
Subsystem: toxoflavin biosynthesis

- a purine ribonucleoside + arsenate → ribose-1-arsenate + a purine base in the CCO-CYTOSOL. no name ENZRXN-10682, encoded by PCH_Pc12g04650.
- dihydrolipoate + H+ + ribose-1-arsenate → D-ribofuranose + (R)-lipoate + arsenite in the CCO-CYTOSOL. no name ENZRXN-10683, encoded by PCH_Pc12g04650.
Subsystem: arsenate detoxification I (glutaredoxin)

- NAD+ + an odd numbered straight chain 2,3,4-saturated fatty aldehyde + H2O → 2 H+ + an odd numbered straight chain 2,3,4-saturated fatty acid + NADH in the CCO-CYTOSOL. fatty aldehyde dehydrogenase, encoded by N7525_001121 [PCH_Pc12g14920] or PCH_Pc21g02650 or PCH_Pc22g15260.
- an odd numbered straight chain 2,3,4-saturated fatty acid + ATP + CoA → an odd numbered straight chain 2,3,4-saturated fatty acyl CoA + AMP + diphosphate in the CCO-CYTOSOL. straight chain fatty acyl-CoA ligase, encoded by PCH_Pc22g19950.
Subsystem: fatty acid alpha-oxidation III

- H+ + 2-maleylacetate + NAD(P)H → NAD(P)+ + 3-oxoadipate in the CCO-CYTOSOL. no name ENZRXN-16116, encoded by N7525_010298 [PCH_Pc16g14780] or N7525_000460 [PCH_Pc18g05540].
Subsystem: 1,4-dichlorobenzene degradation

- ferulate + CoA + ATP → feruloyl-CoA + diphosphate + AMP in the CCO-CYTOSOL. no name ENZRXN-16952, encoded by N7525_006349 [PCH_Pc21g21960].
- L-phenylalanine → ammonium + trans-cinnamate in the CCO-CYTOSOL. no name ENZRXN-20074, encoded by PCH_Pc16g03670.
Subsystem: suberin monomers biosynthesis

- gamma-butyrobetaine + 2-oxoglutarate + oxygen → CO2 + succinate + L-carnitine in the CCO-CYTOSOL. no name ENZRXN-15747, encoded by PCH_Pc12g00050.
Subsystem: gamma-butyrobetaine degradation

- N-acetyl-D-glucosamine + ATP → H+ + N-acetyl-D-glucosamine 6-phosphate + ADP in the CCO-CYTOSOL. no name ENZRXN-23282, encoded by PCH_Pc12g13200.
Subsystem: N-acetylglucosamine degradation II

- a myo-inositol monophosphate + H2O → phosphate + myo-inositol in the CCO-CYTOSOL. no name ENZRXN-17083, encoded by N7525_003332 [PCH_Pc13g08390] or N7525_000077 [PCH_Pc14g00790].
- scyllo-inositol + NADP+ ⇌ H+ + scyllo-inosose + NADPH in the CCO-CYTOSOL. no name ENZRXN-21537, encoded by N7525_004891 [PCH_Pc22g14810].
Subsystem: Inositol phosphate metabolism

- S-adenosyl-L-methionine + a 3,4-dihydroxy-5-all-trans-polyprenylbenzoate → H+ + S-adenosyl-L-homocysteine + a 3-methoxy-4-hydroxy-5-all-trans-polyprenylbenzoate in the CCO-CYTOSOL. no name RXN-11757, encoded by PCH_Pc22g12370.
Subsystem: Ubiquinone and other terpenoid-quinone biosynthesis

- oxygen + dithioholomycin → hydrogen peroxide + holomycin in the CCO-CYTOSOL. no name ENZRXN-24028, encoded by PCH_Pc12g03690 or N7525_004105 [PCH_Pc22g22810].
- dithioholothin + oxygen → holothin + hydrogen peroxide in the CCO-CYTOSOL. no name ENZRXN-24029, encoded by PCH_Pc12g03690 or N7525_004105 [PCH_Pc22g22810].
Subsystem: holomycin biosynthesis

- oxygen + 4-hydroxyacetophenone + NAD(P)H → NAD(P)+ + 4-hydroxyphenylacetate + H2O in the CCO-CYTOSOL. no name _1.14.13.84-RXN, encoded by PCH_Pc13g02030 or N7525_011007 [PCH_Pc16g04560].
Subsystem: Bisphenol degradation

- an O-acyl-L-carnitine [CCO-MIT-IMEM] + L-carnitine [CCO-MIT-LUM] → an O-acyl-L-carnitine [CCO-MIT-LUM] + L-carnitine [CCO-MIT-IMEM]. Transport of L-carnitine and O-acyl-L-carnitine, encoded by N7525_006128 [PCH_Pc22g00520].
- palmitoyl-CoA + L-carnitine → CoA + L-palmitoylcarnitine in the CCO-CYTOSOL. no name ENZRXN66-386, encoded by PCH_Pc13g13280 or PCH_Pc13g13290 or N7525_009872 [PCH_Pc20g15010].
Subsystem: mitochondrial L-carnitine shuttle